MapMan bin: Protein biosynthesis > ribosome biogenesis > small ribosomal subunit (SSU) > SSU proteome > component RPS23
Species: Olea europaea
Database: MapMan bin assignment (PLAZA 5.0)
Identifier: 17.1.3.1.24
Parent bin: Protein biosynthesis > ribosome biogenesis > small ribosomal subunit (SSU) > SSU proteome

Genes assigned to this bin (6):
- Oeu062267.1
- Oeu044408.1
- Oeu038947.1
- Oeu029542.1
- Oeu035140.1
- Oeu026845.1
